MapMan bin: Protein modification > phosphorylation > CMGC protein kinase superfamily > CDK protein kinase families > protein kinase (CDKA)
Species: Solanum lycopersicum
Database: MapMan bin assignment (PLAZA 5.0)
Identifier: 18.4.3.1.1
Parent bin: Protein modification > phosphorylation > CMGC protein kinase superfamily > CDK protein kinase families

Genes assigned to this bin (3):
- cdc2A-2 (cyclin-dependent protein kinase p34cdc2)
- LOC101248452 (cell division control protein 2 homolog)
- Solyc08g066330.3
